PpGpp biosynthesis in Rheinheimera nanhaiensis E407-8

Class: Purine metabolism. Proteins placed by automatic annotation (unreviewed entries).

Sub-pathway: ppGpp from GDP
Step 1 of 1: guanosine-3',5'-bis(diphosphate) 3'-diphosphatase (EC 3.1.7.2). Genes: spoT (RNAN_1920, I1DY04)
  guanosine 3',5'-bis(diphosphate) + H2O = GDP + diphosphate + H(+) [RHEA:14253]

Sub-pathway: ppGpp from GTP
Step 2 of 2: guanosine-5'-triphosphate,3'-diphosphate diphosphatase (EC 3.6.1.40). Genes: gppA (RNAN_2746, I1E0B2)
  guanosine 3'-diphosphate 5'-triphosphate + H2O = guanosine 3',5'-bis(diphosphate) + phosphate + H(+) [RHEA:13073]
